Organism: Afipia clevelandensis ATCC 49720. Proteins placed by automatic annotation (unreviewed entries).

Sub-pathway: (R)-pantoate from 3-methyl-2-oxobutanoate
Step 1 of 2: 3-methyl-2-oxobutanoate hydroxymethyltransferase (EC 2.1.2.11). Genes: panB (HMPREF9696_00589, K8PNP0)
  (6R)-5,10-methylene-5,6,7,8-tetrahydrofolate + 3-methyl-2-oxobutanoate + H2O = 2-dehydropantoate + (6S)-5,6,7,8-tetrahydrofolate [RHEA:11824]
Step 2 of 2: 2-dehydropantoate 2-reductase (EC 1.1.1.169). Genes: HMPREF9696_03367 (K8NVZ4), HMPREF9696_02711 (K8NWN3), HMPREF9696_03068 (K8P689), HMPREF9696_02130 (K8PC53)
  (R)-pantoate + NADP(+) = 2-dehydropantoate + NADPH + H(+) [RHEA:16233]

Sub-pathway: beta-alanine from L-aspartate
Step 1 of 1: aspartate 1-decarboxylase (EC 4.1.1.11). Genes: panD (HMPREF9696_02208, K8P3E6)
  L-aspartate + H(+) = beta-alanine + CO2 [RHEA:19497]

Sub-pathway: (R)-pantothenate from (R)-pantoate and beta-alanine
Step 1 of 1: pantoate--beta-alanine ligase (AMP-forming) (EC 6.3.2.1). Genes: panC (HMPREF9696_01329, K8PH51)
  (R)-pantoate + beta-alanine + ATP = (R)-pantothenate + AMP + diphosphate + H(+) [RHEA:10912]

Pathway: (R)-pantothenate biosynthesis (cofactor biosynthesis) in Afipia clevelandensis ATCC 49720.
